Organism: Paracoccus hibiscisoli. Proteins placed by automatic annotation (unreviewed entries).

Member: 4-hydroxybenzoate polyprenyltransferase (EC 2.5.1.39). Genes: ubiA (FA740_00070, A0A4U0QZU5)
  all-trans-octaprenyl diphosphate + 4-hydroxybenzoate = 4-hydroxy-3-(all-trans-octaprenyl)benzoate + diphosphate [RHEA:27782]
Member: 2-methoxy-6-polyprenyl-1,4-benzoquinol methylase (EC 2.1.1.201); demethylmenaquinone methyltransferase (EC 2.1.1.163). Genes: ubiE (FA740_01185, A0A4U0QYD5)
  a 2-methoxy-6-(all-trans-polyprenyl)benzene-1,4-diol + S-adenosyl-L-methionine = a 5-methoxy-2-methyl-3-(all-trans-polyprenyl)benzene-1,4-diol + S-adenosyl-L-homocysteine + H(+) [RHEA:28286]
  a 2-demethylmenaquinol + S-adenosyl-L-methionine = a menaquinol + S-adenosyl-L-homocysteine + H(+) [RHEA:42640]
Member: 3-demethylubiquinol 3-O-methyltransferase (EC 2.1.1.64); 2-polyprenyl-6-hydroxyphenol methylase (EC 2.1.1.222). Genes: ubiG (FA740_03245, A0A4U0QWJ1)
  a 3-demethylubiquinol + S-adenosyl-L-methionine = a ubiquinol + S-adenosyl-L-homocysteine + H(+) [RHEA:44380]
  a 3-(all-trans-polyprenyl)benzene-1,2-diol + S-adenosyl-L-methionine = a 2-methoxy-6-(all-trans-polyprenyl)phenol + S-adenosyl-L-homocysteine + H(+) [RHEA:31411]
Other members. Genes: FA740_08050 (A0A4U0QTD8), FA740_01270 (A0A4U0R0C1), ubiB (FA740_01180, A0A4U0RH32)

Pathway: ubiquinone biosynthesis (cofactor biosynthesis) in Paracoccus hibiscisoli.
